# Oxidative phosphorylation - Actinobacillus suis ATCC 33415
KEGG pathway ass00190
Organism: Actinobacillus suis ATCC 33415 (Prokaryotes > Bacteria > other Gammaproteobacteria > Actinobacillus)
Projected from a reference pathway through KEGG orthologs, so not all of it need apply to this organism.
Class: Metabolism > Energy metabolism

Reactions
Succinate + Quinone => Fumarate + Hydroquinone. Quinone + Succinate <=> Hydroquinone + Fumarate (R02164, EC 1.3.5.1). Catalysed by succinate dehydrogenase flavoprotein subunit: ASU1_10290; succinate dehydrogenase iron-sulfur subunit: ASU1_10295; succinate dehydrogenase subunit C: ASU1_10300; succinate dehydrogenase subunit D: ASU1_10305.

Other genes on the map
ASU1_00475: NADH dehydrogenase [K03885; EC 1.6.5.9]
ASU1_05635: cytochrome D ubiquinol oxidase, subunit I [K00425; EC 7.1.1.7]
ASU1_05630: cytochrome D ubiquinol oxidase, subunit II [K00426; EC 7.1.1.7]
ASU1_09400: F0F1 ATP synthase subunit alpha [K02111; EC 7.1.2.2, 7.2.2.1]
ASU1_09410: F0F1 ATP synthase subunit beta [K02112; EC 7.1.2.2, 7.2.2.1]
ASU1_09405: F0F1 ATP synthase subunit gamma [K02115]
ASU1_09395: F0F1 ATP synthase subunit delta [K02113]
atpC (ASU1_09415): F0F1 ATP synthase subunit epsilon [K02114]
ASU1_09380: F0F1 ATP synthase subunit A [K02108]
ASU1_09390: F0F1 ATP synthase subunit B [K02109]
ASU1_09385: F0F1 ATP synthase subunit C [K02110]
ASU1_06760: inorganic pyrophosphatase [K01507; EC 3.6.1.1]

Modules complete in this genome
Fumarate reductase, prokaryotes (M00150)
F-type ATPase, prokaryotes and chloroplasts (M00157)
